Glutamine biosynthesis in Cupriavidus necator N-1

Genome GCF_000219215.1 (Betaproteobacteria); 6 of 6 orthologous groups present.

- GdhA, Glutamate dehydrogenase (COG0334; EC 1.4.1.2;EC 1.4.1.4): CNE_RS02425 (WP_013955559.1, 435 aa), CNE_RS20065 (WP_013952106.1, 365 aa), CNE_RS27380 (WP_041228692.1, 447 aa)
- GlnA, Glutamine synthetase (COG0174; EC 6.3.1.2): CNE_RS10920 (WP_010809454.1, 471 aa), CNE_RS20865 (WP_013952263.1, 491 aa)
- GltB1, Glutamate synthase domain 1 (COG0067; EC 1.4.1.13): CNE_RS16480 (WP_238553088.1, 1569 aa)
- GltB2, Glutamate synthase domain 2 (COG0069; EC 1.4.1.13): CNE_RS16480 (WP_238553088.1, 1569 aa)
- GltB3, Glutamate synthase domain 3 (COG0070; EC 1.4.1.13): CNE_RS16480 (WP_238553088.1, 1569 aa)
- GltD, NADPH-dependent glutamate synthase small chain (COG0493; EC 1.4.1.13): CNE_RS16475 (WP_013958216.1, 487 aa)
